Nitrate reduction (denitrification) in Sinorhizobium americanum

Class: Nitrogen metabolism. Proteins placed by automatic annotation (unreviewed entries).

Sub-pathway: dinitrogen from nitrate
Step 2 of 4: nitrite reductase (NO-forming) (EC 1.7.2.1). Genes: nirK (SAMCFNEI73_Ch1322, A0A1L3LKR9)
  nitric oxide + Fe(III)-[cytochrome c] + H2O = Fe(II)-[cytochrome c] + nitrite + 2 H(+) [RHEA:15233]
